Complex: Predicted complex C1QTNF2-C1QTNF6-COL12A1-DMXL2 and others
Organism: Homo sapiens
Complex Portal accession: CPX-15304

Components:
- MVP (Major vault protein, UniProt Q14764)
- DMXL2 (DmX-like protein 2, UniProt Q8TDJ6)
- EGLN2 (Prolyl hydroxylase EGLN2, UniProt Q96KS0)
- COL12A1 (Collagen alpha-1(XII) chain, UniProt Q99715)
- C1QTNF6 (Complement C1q tumor necrosis factor-related protein 6, UniProt Q9BXI9)
- C1QTNF2 (Complement C1q tumor necrosis factor-related protein 2, UniProt Q9BXJ5)
- PARP4 (Protein mono-ADP-ribosyltransferase PARP4, UniProt Q9UKK3)

hu.MAP: huMAP3_09304.1
Evidence: machine learning method evidence used in automatic assertion (ECO:0008004)